# Tyrosine metabolism - Halarcobacter anaerophilus
KEGG pathway aana00350
Organism: Halarcobacter anaerophilus (Prokaryotes > Bacteria > Campylobacterota > Halarcobacter)
The steps and any description are KEGG's general ones. This genome's genes are matched to them by orthology.
Class: Metabolism > Amino acid metabolism

Reactions
L-Tyrosine <=> 3-(4-Hydroxyphenyl)pyruvate. L-Tyrosine + 2-Oxoglutarate <=> 3-(4-Hydroxyphenyl)pyruvate + L-Glutamate (R00734, EC 2.6.1.1, 2.6.1.9). Catalysed by aspartate aminotransferase: aspB (AANAER_1868); histidinol-phosphate aminotransferase: hisC (AANAER_0365).
Succinate semialdehyde => Succinate. Succinate semialdehyde + NAD+ + H2O <=> Succinate + NADH + H+ (R00713, EC 1.2.1.16). Catalysed by succinate-semialdehyde dehydrogenase / glutarate-semialdehyde dehydrogenase: AANAER_2190.
Succinate semialdehyde => Succinate. Succinate semialdehyde + NADP+ + H2O <=> Succinate + NADPH + H+ (R00714, EC 1.2.1.16, 1.2.1.79). Catalysed by succinate-semialdehyde dehydrogenase / glutarate-semialdehyde dehydrogenase: AANAER_2190.
